Organism: Stenotrophomonas chelatiphaga. Proteins placed by automatic annotation (unreviewed entries).

Sub-pathway: glycine from L-serine
Step 1 of 1: glycine hydroxymethyltransferase (EC 2.1.2.1). Genes: glyA (ABB28_06100, A0A0R0D9P2)
  (6R)-5,10-methylene-5,6,7,8-tetrahydrofolate + glycine + H2O = (6S)-5,6,7,8-tetrahydrofolate + L-serine [RHEA:15481]

Pathway: glycine biosynthesis (amino-acid biosynthesis) in Stenotrophomonas chelatiphaga.
